Organism: Homo sapiens

Components:
- REG1A (Lithostathine-1-alpha, UniProt P05451)
- REG1B (Lithostathine-1-beta, UniProt P48304)
- NAA20 (N-alpha-acetyltransferase 20, UniProt P61599)
- NAA25 (N-alpha-acetyltransferase 25, NatB auxiliary subunit, UniProt Q14CX7)

hu.MAP: huMAP3_10186.1
Evidence: machine learning method evidence used in automatic assertion (ECO:0008004)

Complex: Predicted complex NAA20-NAA25-REG1A-REG1B
Complex Portal accession: CPX-18372